Fatty acid beta-oxidation in Mycolicibacterium thermoresistibile ATCC 19527

Class: Lipid metabolism. Proteins placed by automatic annotation (unreviewed entries).

Member: 3-hydroxyacyl-CoA dehydrogenase (EC 1.1.1.35). Genes: KEK_13558 (G7CGG9)
  a (3S)-3-hydroxyacyl-CoA + NAD(+) = a 3-oxoacyl-CoA + NADH + H(+) [RHEA:22432]
Other members. Genes: KEK_09057 (G7CFP0)
